# Viral life cycle - HIV-1 - Flavobacterium columnare
KEGG pathway fco03250
Organism: Flavobacterium columnare (Prokaryotes > Bacteria > Bacteroidota > Flavobacterium)
Projected from a reference pathway through KEGG orthologs, so not all of it need apply to this organism.
Class: Genetic Information Processing > Information processing in viruses

Genes
FCOL_12405: peptidylprolyl isomerase [K03767; EC 5.2.1.8]
